Murein Biosynthesis in Cloacibacillus porcorum CL 84
Subsystem of EMBL GEMs Cloacibacillus porcorum CL 84, a genome-scale metabolic model of Cloacibacillus porcorum CL 84. It holds 3 reactions and 5 genes.
The model file names no subsystems; reactions are grouped by the subsystem or pathway that their identifiers have in BiGG, VMH, KEGG or MetaCyc, so a group may be only a fragment of its pathway.

- 2 Undecaprenyl-diphospho-N-acetylmuramoyl-(N-acetylglucosamine)-L-ala-D-glu-meso-2,6-diaminopimeloyl-D-ala-D-ala [cytosol] → 2 H+ [cytosol] + 2 Undecaprenyl diphosphate [cytosol] + Two linked disacharide pentapeptide murein units (uncrosslinked, middle of chain) [periplasm]. Murein polymerizing transglycosylase, encoded by BED41_RS06775 [WP_066744308_1] or BED41_RS07515 [WP_066744527_1] or pbpC [WP_066747826_1] or (pbpC [WP_066747826_1] and WP_084002386.1).
- Two linked disacharide pentapeptide murein units (uncrosslinked, middle of chain) → D-Alanyl-D-alanine + Two disacharide linked murein units, pentapeptide corsslinked tripeptide (A2pm->A2pm) (middle of chain) in the periplasm. Murein crosslinking transpeptidase 1B:(A2pm->A2pm) (periplasm), encoded by mrdA [WP_066744023_1].
- H2O + Two disacharide linked murein units, pentapeptide corsslinked tripeptide (A2pm->A2pm) (middle of chain) → D-Alanyl-D-alanine + Two disacharide linked murein units, tripeptide crosslinked tripeptide (A2pm->A2pm) (middle of chain) in the periplasm. Murein L,D-carboxypeptidase (murein5px3p) (periplasm) (EC 3.4.17.13), no gene assigned.

Genes: mrdA, BED41_RS06775, BED41_RS07515, pbpC, WP_084002386.1